Pathway: ABC transporters - Draconibacterium orientale
KEGG pathway dori02010
Organism: Draconibacterium orientale (Prokaryotes > Bacteria > Bacteroidota > Draconibacterium)
The steps and any description are KEGG's general ones. This genome's genes are matched to them by orthology.
Class: Environmental Information Processing > Membrane transport

[Interactions and regulation (reference wiring, genes placed by orthology)]
- Orthophosphate is linked to the complex of pstB + FH5T_10230 [pstA] + FH5T_10225 [pstC] + FH5T_10220 [pstS] (relation type not given).
- Molybdate is linked to the complex of FH5T_17880 [modF] + FH5T_11460 [modC] + modB + modA (relation type not given).
- Lipopolysaccharide is linked to the complex of FH5T_12415 [lptG] + FH5T_01210 [lptF] (relation type not given).
- Ciprofloxacin/Norfloxacin/Moxifloxacin is linked to the complex of FH5T_01065 [fluoroquinolone transport system ATP-binding protein] + FH5T_01060 [fluoroquinolone transport system permease protein] + FH5T_01055 [fluoroquinolone transport system permease protein] (relation type not given).
- Betaine/Choline/L-Proline is linked to the complex of FH5T_19075 [proV] + FH5T_19070 [proW] + FH5T_19065 [proX] (relation type not given).
- Phospholipid is linked to the complex of FH5T_08830 [mlaF] + FH5T_08835 [mlaE] + FH5T_22140 [mlaD] (relation type not given).
- Zinc cation is linked to the complex of FH5T_07195 [znuC] + FH5T_07190 [znuB] (relation type not given).
- D-Xylose is linked to xylF (relation type not given).

[Genes]
- FH5T_19075: ABC transporter ATP-binding protein [K02000; EC 7.6.2.9]
- FH5T_19070: glycine betaine/proline transport system permease protein [K02001]
- FH5T_19065: glycine/betaine ABC transporter [K02002]
- FH5T_11460: molybdenum ABC transporter ATP-binding protein [K02017; EC 7.3.2.5]
- modB (FH5T_11455): molybdate transport system permease protein [K02018]
- modA (FH5T_11450): molybdate transport system substrate-binding protein [K02020]
- pstB (FH5T_10235): phosphate ABC transporter ATP-binding protein [K02036; EC 7.3.2.1]
- FH5T_10225: phosphate transport system permease protein [K02037]
- FH5T_10230: phosphate transport system permease protein [K02038]
- FH5T_10220: phosphate transport system substrate-binding protein [K02040]
- FH5T_08830: phospholipid/cholesterol/gamma-HCH transport system ATP-binding protein [K02065]
- FH5T_08835: phospholipid/cholesterol/gamma-HCH transport system permease protein [K02066]
- FH5T_22140: phospholipid/cholesterol/gamma-HCH transport system substrate-binding protein [K02067]
- FH5T_17880: molybdate transport system ATP-binding protein [K05776]
- FH5T_01210: lipopolysaccharide export system permease protein [K07091]
- FH5T_04990: cell division transport system permease protein [K09811]
- FH5T_20480: cell division transport system ATP-binding protein [K09812]
- FH5T_07190: zinc transport system permease protein [K09816]
- FH5T_07195: zinc ABC transporter ATP-binding protein [K09817; EC 7.2.2.20]
- xylF (FH5T_14400): D-xylose transport system substrate-binding protein [K10543]
- FH5T_14455: antibiotic ABC transporter ATP-binding protein [K11085; EC 7.5.2.6]
- FH5T_12415: lipopolysaccharide export system permease protein [K11720]
- FH5T_01055: fluoroquinolone transport system permease protein [K16905]
- FH5T_01060: fluoroquinolone transport system permease protein [K16906]
- FH5T_01065: fluoroquinolone transport system ATP-binding protein [K16907; EC 7.6.2.-]
- FH5T_03960: ATP-binding cassette, subfamily B, multidrug efflux pump [K18890]
- FH5T_05600: xenobiotic ABC transporter ATPase [K20344]
